# Phytohormone action > jasmonic acid > biosynthesis > OPC-8:CoA synthetase (ACS)

Organism: Eragrostis curvula
Source: MapMan bin assignment (PLAZA 5.0)

Genes assigned to this bin (1):
- EJB05_08119

Identifier: 11.7.1.7
Parent bin: Phytohormone action > jasmonic acid > biosynthesis
